Pathway: Transcriptional misregulation in cancer - Rhinopithecus roxellana (golden snub-nosed monkey)
KEGG pathway rro05202
Organism: Rhinopithecus roxellana (golden snub-nosed monkey) (Eukaryotes > Animals > Mammals > Primates)
Derived from the reference map by orthology, which does not show that the pathway is active here.
Class: Human Diseases > Cancer: overview

In tumor cells, genes encoding transcription factors (TFs) are often amplified, deleted, rearranged via chromosomal translocation and inversion, or subjected to point mutations that result in a gain- or loss-of- function. In hematopoietic cancers and solid tumors, the translocations and inversions increase or deregulate transcription of the oncogene. Recurrent chromosome translocations generate novel fusion oncoproteins, which are common in myeloid cancers and soft-tissue sarcomas. The fusion proteins have aberrant transcriptional function compared to their wild-type counterparts. These fusion transcription factors alter expression of target genes, and thereby result in a variety of altered cellular properties that contribute to the tumourigenic process.

## Interactions and regulation (reference wiring, genes placed by orthology)
  SP1 binds ZBTB17.
  CEBPA induces expression of PER2.
  LYL1 binds TCF3.
  SPI1 induces expression of CD14, ITGAM and 104670100 [FCGR1A].
  RXRA/RXRB/RXRG binds PPARG.
  SIN3A binds NCOR1.
  NFKBIZ binds NFKB1/RELA.

## Genes
  HPGD (104659921): 15-hydroxyprostaglandin dehydrogenase [NAD(+)] [K00069; EC 1.1.1.141]
  FUT8 (104660090): alpha-(1,6)-fucosyltransferase isoform X1 [K00717; EC 2.4.1.68]
  ELANE (104671432): neutrophil elastase [K01327; EC 3.4.21.37]
  PLAT (104668281): tissue-type plasminogen activator [K01343; EC 3.4.21.68]
  PLAU (104669975): urokinase-type plasminogen activator isoform X1 [K01348; EC 3.4.21.73]
  GZMB (104662660): granzyme B [K01353; EC 3.4.21.79]
  MMP3 (104674668): stromelysin-1 [K01394; EC 3.4.24.17]
  WNT16 (104677318): LOW QUALITY PROTEIN: protein Wnt-16 [K01558]
  BAX (104666540): apoptosis regulator BAX isoform X1 [K02159]
  BCL2A1 (104678095): hematopoietic Bcl-2-related protein A1 [K02162]
  CDK9 (104665877): cyclin-dependent kinase 9 [K02211; EC 2.7.11.22, 2.7.11.23]
  NFKB1 (104662315): nuclear factor NF-kappa-B p105 subunit isoform X1 [K02580]
  NGFR (104659825): tumor necrosis factor receptor superfamily member 16 [K02583]
  PER2 (104658049): LOW QUALITY PROTEIN: period circadian protein homolog 2 [K02633]
  CD40 (104678812): tumor necrosis factor receptor superfamily member 5 isoform X1 [K03160]
  TRAF1 (104669131): TNF receptor-associated factor 1 isoform X1 [K03172]
  NTRK1 (104676442): high affinity nerve growth factor receptor [K03176; EC 2.7.10.1]
  ETV6 (104668332): transcription factor ETV6 isoform X1 [K03211]
  ETV7 (104682874): transcription factor ETV7 isoform X2 [K03211]
  POLK (104653753): DNA polymerase kappa isoform X1 [K03511; EC 2.7.7.7]
  PDGFA (104664975): platelet-derived growth factor subunit A isoform X1 [K04359]
  ELK4 (104661717): ETS domain-containing protein Elk-4 [K04376]
  MYC (104674798): myc proto-oncogene protein [K04377]
  IL1R2 (104680312): interleukin-1 receptor type 2 isoform X2 [K04387]
  TGFBR2 (104655082): TGF-beta receptor type-2 isoform X1 [K04388; EC 2.7.11.30]
  CD14 (104681766): monocyte differentiation antigen CD14 [K04391]
  GADD45G (104656307): growth arrest and DNA damage-inducible protein GADD45 gamma [K04402]
  GADD45A (104657306): growth arrest and DNA damage-inducible protein GADD45 alpha [K04402]
  GADD45B (104671382): growth arrest and DNA damage-inducible protein GADD45 beta [K04402]
  TP53 (104661662): cellular tumor antigen p53 [K04451]
  DDIT3 (104682361): DNA damage-inducible transcript 3 protein isoform X1 [K04452]
  MAX (104678435): protein max isoform X1 [K04453]
  MEF2C (104657758): myocyte-specific enhancer factor 2C isoform X1 [K04454]
  BCL2L1 (104653720): bcl-2-like protein 1 isoform X1 [K04570]
  NCOR1 (104681440): nuclear receptor corepressor 1 isoform X7 [K04650]
  SMAD1 (104660801): mothers against decapentaplegic homolog 1 [K04676]
  SP1 (104670595): transcription factor Sp1 [K04684]
  ATM (104660482): serine-protein kinase ATM isoform X1 [K04728; EC 2.7.11.1]
  RELA (104664815): transcription factor p65 [K04735]
  IL3 (104659849): interleukin-3 [K04736]
  IL2RB (104682498): interleukin-2 receptor subunit beta isoform X2 [K05069]
  IGF1R (104677192): insulin-like growth factor 1 receptor isoform X1 [K05087; EC 2.7.10.1]
  CSF1R (104670407): macrophage colony-stimulating factor 1 receptor [K05090; EC 2.7.10.1]
  FLT3 (104661678): receptor-type tyrosine-protein kinase FLT3 isoform X1 [K05092; EC 2.7.10.1]
  FLT1 (104661639): vascular endothelial growth factor receptor 1 isoform X1 [K05096; EC 2.7.10.1]
  MET (104682633): hepatocyte growth factor receptor [K05099; EC 2.7.10.1]
  GRIA3 (104658627): glutamate receptor 3 isoform X1 [K05199]
  104666848: neutrophil defensin 4-like isoform X1 [K05230]
  IL6 (104675233): interleukin-6 isoform X1 [K05405]
  CD86 (104667916): T-lymphocyte activation antigen CD86 isoform X1 [K05413]
  CSF2 (104659848): granulocyte-macrophage colony-stimulating factor [K05427]
  IGF1 (104657459): insulin-like growth factor I isoform X1 [K05459]
  PTK2 (104679749): focal adhesion kinase 1 isoform X1 [K05725; EC 2.7.10.2]
  PTCRA (104667325): pre T-cell antigen receptor alpha [K06056]
  HDAC1 (104654770): histone deacetylase 1 [K06067; EC 3.5.1.98]
  HDAC2 (104657112): histone deacetylase 2 isoform X1 [K06067; EC 3.5.1.98]
  104677352: histone deacetylase 1-like [K06067; EC 3.5.1.98]
  ITGAM (104661578): integrin alpha-M isoform X1 [K06461]
  104670100: high affinity immunoglobulin gamma Fc receptor I isoform X1 [K06498]
  PROM1 (104658174): prominin-1 isoform X1 [K06532]
  TSPAN7 (104671814): tetraspanin-7 [K06571]
  ITGB7 (104670606): integrin beta-7 isoform X1 [K06590]
  CDKN2C (104672737): cyclin-dependent kinase 4 inhibitor C [K06622]
  CDKN1B (104668343): cyclin-dependent kinase inhibitor 1B isoform X1 [K06624]
  CDKN1A (104682880): cyclin-dependent kinase inhibitor 1 [K06625]
  CCNA2 (104661791): cyclin-A2 [K06627]
  CCNA1 (104677942): cyclin-A1 isoform X1 [K06627]
  MDM2 (104658667): E3 ubiquitin-protein ligase Mdm2 isoform X1 [K06643; EC 2.3.2.27]
  104664696: immunoglobulin heavy chain [K06856]
  104674294: immunoglobulin heavy chain [K06856]
  104677074: immunoglobulin heavy chain [K06856]
  FOXO1 (104671116): forkhead box protein O1 isoform X2 [K07201]
  HHEX (104676504): hematopoietically-expressed homeobox protein HHEX [K08024]
  RUNX1 (104658772): runt-related transcription factor 1 isoform X1 [K08367]
  RXRA (104669710): retinoic acid receptor RXR-alpha isoform X3 [K08524]
  RXRB (104657982): retinoic acid receptor RXR-beta isoform X3 [K08525]
  RXRG (104670175): retinoic acid receptor RXR-gamma isoform X1 [K08526]
  RARA (104655108): retinoic acid receptor alpha isoform X1 [K08527]
  PPARG (104673295): peroxisome proliferator-activated receptor gamma isoform X2 [K08530]
  NR4A3 (104670786): nuclear receptor subfamily 4 group A member 3 [K08559]
  CDK14 (104655251): cyclin-dependent kinase 14 isoform X1 [K08821; EC 2.7.11.22]
  BMP2K (104658615): LOW QUALITY PROTEIN: BMP-2-inducible protein kinase [K08854; EC 2.7.11.1]
  MAF (104676419): transcription factor Maf isoform X1 [K09035]
  ATF1 (104679684): cyclic AMP-dependent transcription factor ATF-1 isoform X2 [K09053]
  CEBPA (104659570): CCAAT/enhancer-binding protein alpha [K09055]
  TCF3 (104671408): transcription factor E2-alpha isoform X6 [K09063]
  TFE3 (104661804): transcription factor E3 isoform X1 [K09105]
  MYCN (104655264): N-myc proto-oncogene protein [K09109]
  KMT2A (104665589): LOW QUALITY PROTEIN: histone-lysine N-methyltransferase 2A [K09186; EC 2.1.1.354]
  WT1 (104658375): Wilms tumor protein isoform X1 [K09234]
  REL (104673457): proto-oncogene c-Rel isoform X1 [K09254]
  RUNX2 (104669542): runt-related transcription factor 2 isoform X1 [K09278]
  HMGA2 (104675455): high mobility group protein HMGI-C isoform X2 [K09283]
  PAX8 (104664521): paired box protein Pax-8 isoform X1 [K09293]
  ZEB1 (104657268): zinc finger E-box-binding homeobox 1 isoform X3 [K09299]
  TLX1 (104656558): T-cell leukemia homeobox protein 1 [K09340]
  PBX1 (104670173): pre-B-cell leukemia transcription factor 1 isoform X2 [K09355]
  PAX3 (104655900): paired box protein Pax-3 isoform X1 [K09381]
  PAX7 (104679841): paired box protein Pax-7 isoform X1 [K09381]
  PAX5 (104667510): paired box protein Pax-5 isoform X1 [K09383]
  ETV1 (104667822): ETS translocation variant 1 isoform X1 [K09431]
  ERG (104666607): transcriptional regulator ERG isoform X2 [K09435]
  FLI1 (104653964): Friend leukemia integration 1 transcription factor isoform X1 [K09436]
  FEV (104660039): protein FEV [K09437]
  SPI1 (104668411): transcription factor PU.1 isoform X1 [K09438]
  MITF (104677454): microphthalmia-associated transcription factor isoform X3 [K09455]
  TMPRSS2 (104655126): transmembrane protease serine 2 isoform X1 [K09633; EC 3.4.21.122]
  CXCL8 (104658873): LOW QUALITY PROTEIN: interleukin-8 [K10030]
  CEBPB (104678545): CCAAT/enhancer-binding protein beta [K10048]
  CEBPE (104674149): CCAAT/enhancer-binding protein epsilon [K10051]
  RUNX1T1 (104654243): LOW QUALITY PROTEIN: protein CBFA2T1 [K10053]
  104678056: E3 SUMO-protein ligase PML [K10054; EC 2.3.2.-]
  115891998: E3 SUMO-protein ligase PML [K10054; EC 2.3.2.-]
  115897517: E3 SUMO-protein ligase PML [K10054; EC 2.3.2.-]
  115897528: E3 SUMO-protein ligase PML [K10054; EC 2.3.2.-]
  ZBTB16 (104669404): zinc finger and BTB domain-containing protein 16 [K10055]
  JUP (104680524): junction plakoglobin [K10056]
  IGFBP3 (104671167): insulin-like growth factor-binding protein 3 [K10138]
  DDB2 (104668405): DNA damage-binding protein 2 [K10140]
  CCND2 (104658979): G1/S-specific cyclin-D2 [K10151]
  ZBTB17 (104668148): zinc finger and BTB domain-containing protein 17 isoform X2 [K10500]
  104681408: T-cell receptor beta chain V region [K10785]
  104681410: T-cell receptor beta chain V region [K10785]
  MPO (104669826): myeloperoxidase isoform X1 [K10789; EC 1.11.2.2]
  104654619: histone H3.3 [K11253]
  104655950: histone H3.3-like [K11253]
  104656657: histone H3.Y [K11253]
  104657922: histone H3.3 [K11253]
  104658131: histone H3.3 [K11253]
  104659675: histone H3.3-like [K11253]
  104660430: histone H3.3-like [K11253]
  104661665: histone H3.3 [K11253]
  104663425: histone H3.1 [K11253]
  104663490: LOW QUALITY PROTEIN: uncharacterized protein LOC104663490 [K11253]
  104663575: histone H3.1 [K11253]
  104663991: uncharacterized protein LOC104663991 isoform X1 [K11253]
  104664670: histone H3.3-like [K11253]
  104665849: histone H3.3-like [K11253]
  H3-4 (104666732): histone H3.1 [K11253]
  104667440: histone H3.3-like [K11253]
  104670102: histone H3 [K11253]
  104670865: histone H3.1 [K11253]
  104671261: histone H3.1t-like [K11253]
  104674022: histone H3.3 [K11253]
  104676331: histone H3.3 [K11253]
  104676512: histone H3.3-like [K11253]
  104677083: histone H3.3 [K11253]
  104678627: histone H3.3-like [K11253]
  104680575: histone H3.3-like [K11253]
  104680836: histone H3.3-like [K11253]
  104681297: histone H3.3 [K11253]
  104681721: histone H3.3-like [K11253]
  115892277: LOW QUALITY PROTEIN: histone H3.3-like [K11253]
  115895159: histone H3.3-like [K11253]
  115896898: histone H3.1 [K11253]
  115896960: histone H3.3-like [K11253]
  115899102: histone H3.3-like [K11253]
  SUPT3H (104669543): transcription initiation protein SPT3 homolog isoform X1 [K11313]
  NSD2 (104678937): histone-lysine N-methyltransferase NSD2 isoform X1 [K11424; EC 2.1.1.357]
  DOT1L (104671393): histone-lysine N-methyltransferase, H3 lysine-79 specific isoform X2 [K11427; EC 2.1.1.360]
  KDM6A (104681961): lysine-specific demethylase 6A isoform X1 [K11447; EC 1.14.11.68]
  JMJD1C (104655683): jumonji domain-containing protein 1C [K11449; EC 1.14.11.-]
  BMI1 (104665676): polycomb complex protein BMI-1 [K11459]
  SIN3A (104676998): paired amphipathic helix protein Sin3a [K11644]
  DDX5 (104675440): probable ATP-dependent RNA helicase DDX5 [K12823; EC 5.6.2.7]
  FUS (104661574): RNA-binding protein FUS isoform X1 [K13098]
  PRCC (104676443): proline-rich protein PRCC isoform X1 [K13105]
  EWSR1 (104659113): RNA-binding protein EWS isoform X1 [K13209]
  BAK1 (104658958): bcl-2 homologous antagonist/killer [K14021]
  NFKBIZ (104654240): NF-kappa-B inhibitor zeta [K14242]
  TAF15 (104679575): TATA-binding protein-associated factor 2N isoform X1 [K14651]
  MEN1 (104662845): menin [K14970]
  AFF1 (104677962): AF4/FMR2 family member 1 [K15184]
  MLLT1 (104665474): protein ENL isoform X1 [K15187]
  MLLT3 (104666375): protein AF-9 isoform X1 [K15187]
  CCNT1 (104654860): cyclin-T1 [K15188]
  CCNT2 (104665579): cyclin-T2 isoform X1 [K15188]
  SLC45A3 (104661718): solute carrier family 45, member 3 [K15379]
  ARNT2 (104678099): aryl hydrocarbon receptor nuclear translocator 2 [K15589]
  ETV4 (104672429): ETS translocation variant 4 isoform X1 [K15592]
  ETV5 (104672749): ETS translocation variant 5 [K15593]
  LYL1 (104661143): protein lyl-1 [K15604]
  KLF3 (104664344): Krueppel-like factor 3 isoform X1 [K15605]
  TLX3 (104670119): T-cell leukemia homeobox protein 3 [K15607]
  PBX3 (104664387): pre-B-cell leukemia transcription factor 3 isoform X1 [K15610]
  LMO2 (104658376): rhombotin-2 isoform X1 [K15612]
  MEIS1 (104656182): homeobox protein Meis1 isoform X1 [K15613]
  SIX1 (104655232): homeobox protein SIX1 [K15614]
  SIX4 (104655234): homeobox protein SIX4 isoform X1 [K15615]
  EYA1 (104660503): eyes absent homolog 1 [K15616; EC 3.1.3.48]
  LDB1 (104656508): LIM domain-binding protein 1 isoform X1 [K15617]
  BCL6 (104653561): LOW QUALITY PROTEIN: B-cell lymphoma 6 protein [K15618]
  SPINT1 (104682140): Kunitz-type protease inhibitor 1 [K15619]
  BAIAP3 (104681505): BAI1-associated protein 3 [K15621]
  MLF1 (104665853): myeloid leukemia factor 1 [K15622]
  SS18L1 (104663816): protein SSXT [K15623]
  SS18 (104676062): protein SSXT [K15623]
  104660672: protein SSX3-like isoform X1 [K15624]
  104675813: protein SSX3-like isoform X1 [K15624]
  104681161: putative protein SSX9 isoform X1 [K15624]
  NUPR1 (104682152): nuclear protein 1 [K15626]
  ASPSCR1 (104654976): tether containing UBX domain for GLUT4 [K15627]
  BIRC3 (104674657): baculoviral IAP repeat-containing protein 3 [K16060]
  BIRC2 (104674658): baculoviral IAP repeat-containing protein 2 isoform X2 [K16060]
  HOXA10 (104681877): homeobox protein Hox-A10 [K17443]
  ID2 (104675219): DNA-binding protein inhibitor ID-2 [K17693]
  DUSP6 (104662546): dual specificity protein phosphatase 6 isoform X1 [K21946; EC 3.1.3.16, 3.1.3.48]
  HOXA9 (104681878): homeobox protein Hox-A9 [K21950]
  HOXA11 (104681879): homeobox protein Hox-A11 [K21951]
  BCL11B (104654519): B-cell lymphoma/leukemia 11B isoform X1 [K22046]
